pyridoxal 5'-phosphate salvage I in Chlorella ohadii
Subsystem of Chlorella Ohadii GEM (fayazsoleymani/c_ohadii_GEM), a genome-scale metabolic model of Chlorella ohadii. It holds 4 reactions and 2 genes.

1. pyridoxal kinase, EC 2.7.1.35
   pyridoxal + ATP → H+ + ADP + pyridoxal 5'-phosphate  (chloroplast)
   Genes: KAI7837973.1

2. pyridoxamine 5'-phosphate oxidase;pyridoxiamine 5'- phosphate oxidase;pyridoxine-5'-phosphate oxidase, EC 1.4.3.5
   oxygen + pyridoxamine 5'-phosphate + H2O → ammonium + hydrogen peroxide + pyridoxal 5'-phosphate  (cytoplasm)
   Genes: KAI7844798.1

3. pyridoxal kinase;pyridoxine kinase, EC 2.7.1.35
   ATP + pyridoxine → H+ + ADP + pyridoxine 5'-phosphate  (chloroplast)
   Genes: KAI7837973.1

4. pyridoxal kinase;pyridoxamine kinase, EC 2.7.1.35
   ATP + pyridoxamine → H+ + ADP + pyridoxamine 5'-phosphate  (chloroplast)
   Genes: KAI7837973.1

Genes: KAI7837973.1, KAI7844798.1